L-kynurenine degradation in Aaosphaeria arxii CBS 175.79

Class: Amino-acid degradation. Proteins placed by automatic annotation (unreviewed entries).

Sub-pathway: L-alanine and anthranilate from L-kynurenine
Step 1 of 1: kynureninase (EC 3.7.1.3). Genes: BNA5 (BU24DRAFT_476787, A0A6A5Y2Q1)
  3-hydroxy-L-kynurenine + H2O = 3-hydroxyanthranilate + L-alanine + H(+) [RHEA:25143]
  L-kynurenine + H2O = anthranilate + L-alanine + H(+) [RHEA:16813]
